# Benzoate degradation - Calothrix sp. NIES-2098
KEGG pathway caln00362
Organism: Calothrix sp. NIES-2098 (Prokaryotes > Bacteria > Cyanobacteriota > Calothrix)
Derived from the reference map by orthology, which does not show that the pathway is active here.
Class: Metabolism > Xenobiotics biodegradation and metabolism

Reactions
- 2-Hydroxymuconate <=> gamma-Oxalocrotonate (R03966, EC 5.3.2.6). Catalysed by 4-oxalocrotonate tautomerase: NIES2098_69740.
- 3-Oxoadipyl-CoA => Succinyl-CoA + Acetyl-CoA. Succinyl-CoA + Acetyl-CoA <=> CoA + 3-Oxoadipyl-CoA (R00829, EC 2.3.1.16). Catalysed by acetyl-CoA acyltransferase: NIES2098_50800.
- 3-Hydroxypimeloyl-CoA => 3-Oxopimeloyl-CoA. 3-Hydroxypimeloyl-CoA + NAD+ <=> 3-Oxopimeloyl-CoA + NADH + H+ (R05305, EC 1.1.1.35). Catalysed by 3-hydroxyacyl-CoA dehydrogenase: NIES2098_50790.
- 3-Oxopimeloyl-CoA => Glutaryl-CoA. 3-Oxopimeloyl-CoA + CoA <=> Glutaryl-CoA + Acetyl-CoA (R05586, EC 2.3.1.16). Catalysed by acetyl-CoA acyltransferase: NIES2098_50800.
- Acetoacetyl-CoA => Acetyl-CoA. 2 Acetyl-CoA <=> CoA + Acetoacetyl-CoA (R00238, EC 2.3.1.16, 2.3.1.9). Catalysed by acetyl-CoA C-acetyltransferase: NIES2098_16240; acetyl-CoA acyltransferase: NIES2098_50800.
